1-deoxy-D-xylulose 5-phosphate biosynthesis in Arcicella rosea

Class: Metabolic intermediate biosynthesis. Proteins placed by automatic annotation (unreviewed entries).

Sub-pathway: 1-deoxy-D-xylulose 5-phosphate from D-glyceraldehyde 3-phosphate and pyruvate
Step 1 of 1: 1-deoxy-D-xylulose-5-phosphate synthase (EC 2.2.1.7). Genes: dxs (HNP25_004192, A0A841EY15)
  D-glyceraldehyde 3-phosphate + pyruvate + H(+) = 1-deoxy-D-xylulose 5-phosphate + CO2 [RHEA:12605]
